Coenzyme A biosynthesis in Miscanthus lutarioriparius

Class: Cofactor biosynthesis. Proteins placed by automatic annotation (unreviewed entries).

Sub-pathway: CoA from (R)-pantothenate
Step 1 of 5: pantothenate kinase (EC 2.7.1.33). Genes: NCGR_LOCUS12284 (A0A811N5Y0), NCGR_LOCUS16409 (A0A811NKJ4)
  (R)-pantothenate + ATP = (R)-4'-phosphopantothenate + ADP + H(+) [RHEA:16373]
  (R)-4'-phosphopantetheine sulfonate + H2O = (R)-pantetheine sulfonate + phosphate [RHEA:68336]
  (R)-4'-phosphopantetheine + H2O = (R)-pantetheine + phosphate [RHEA:68328]
  (R)-4'-phosphopantothenate + H2O = (R)-pantothenate + phosphate [RHEA:68332]
